Alternate Carbon Metabolism in Novibacillus thermophilus SG 1
Subsystem of EMBL GEMs Novibacillus thermophilus SG 1, a genome-scale metabolic model of Novibacillus thermophilus SG 1. It holds 92 reactions and 80 genes.
The model file names no subsystems; reactions are grouped by the subsystem or pathway that their identifiers have in BiGG, VMH, KEGG or MetaCyc, so a group may be only a fragment of its pathway.

1. S-Propane-1,2-diol facilitated transport (12PPDt)
   (S)-Propane-1,2-diol [extracellular space] <-> (S)-Propane-1,2-diol [cytosol]

2. Lacaldehyde reductase (S-propane-1,2-diol forming) (LCARS), EC 1.1.1.77
   H+ + L-Lactaldehyde + NADH <-> (S)-Propane-1,2-diol + NAD+  (cytosol)
   Genes: WP_077719856.1

3. 2-dehydro-D-gluconate reductase (NADH) (2DGLCNRx)
   H+ + NADH + 2-Dehydro-D-gluconate -> D-Gluconate + NAD+  (cytosol)
   Genes: WP_077719145.1

4. Gluconokinase (GNK), EC 2.7.1.12
   ATP + D-Gluconate -> 6-Phospho-D-gluconate + ADP + H+  (cytosol)
   Genes: WP_077721020.1 or WP_077721375.1

5. 2-dehydro-D-gluconate reductase (NADPH) (2DGLCNRy), EC 1.1.1.215
   H+ + NADPH + 2-Dehydro-D-gluconate -> D-Gluconate + NADP+  (cytosol)
   Genes: WP_077719145.1

6. Arbutin 6-phosphate glucohydrolase (AB6PGH), EC 3.2.1.86
   Arbutin 6-phosphate + H2O -> D-Glucose 6-phosphate + Hydroquinone  (cytosol)
   Genes: WP_077718782.1

7. Phosphoglucomutase (PGMT), EC 5.4.2.5
   D-Glucose 1-phosphate <-> D-Glucose 6-phosphate  (cytosol)
   Genes: WP_077718421.1

8. Acetyl-CoA:acetoacetyl-CoA transferase (ACACCT), EC 2.8.3.8
   Acetoacetate + Acetyl-CoA -> Acetoacetyl-CoA + Acetate  (cytosol)
   Genes: WP_077720185.1 and WP_077721002.1

9. N-acetylmuramate 6-phosphate hydrolase (ACM6PH), EC 4.2.1.126
   N-acetylmuramate 6-phosphate + H2O -> N-Acetyl-D-glucosamine 6-phosphate + D-Lactate  (cytosol)
   Genes: WP_077720216.1

10. N-acetylmannosamine 6-phosphate epimerase (AMANAPEr), EC 5.1.3.9
   N-Acetyl-D-mannosamine 6-phosphate <-> N-Acetyl-D-glucosamine 6-phosphate  (cytosol)

11. N-Acetylneuraminate lyase (ACNML), EC 4.1.3.3
   N-Acetylneuraminate -> N-Acetyl-D-mannosamine + Pyruvate  (cytosol)

12. N-acetyl-D-mannosamine kinase (AMANK), EC 2.7.1.60
   N-Acetyl-D-mannosamine + ATP -> N-Acetyl-D-mannosamine 6-phosphate + ADP + H+  (cytosol)
   Genes: WP_077721448.1

13. 2-dehydro-3-deoxy-6-phosphogalactonate aldolase (DDPGALA), EC 4.1.2.55
   2-Dehydro-3-deoxy-D-galactonate 6-phosphate <-> Glyceraldehyde 3-phosphate + Pyruvate  (cytosol)

14. Tagatose-bisphosphate aldolase (TGBPA), EC 4.1.2.40
   D-Tagatose 1,6-biphosphate <-> Dihydroxyacetone phosphate + Glyceraldehyde 3-phosphate  (cytosol)

15. Alkaline phosphatase (ALKP), EC 3.1.3.2
   Dihydroxyacetone phosphate + H2O -> Dihydroxyacetone + Phosphate  (cytosol)
   Genes: WP_077721323.1

16. Dihydroxyacetone phosphotransferase (DHAPT), EC 2.7.1.121
   Dihydroxyacetone + Phosphoenolpyruvate -> Dihydroxyacetone phosphate + Pyruvate  (cytosol)
   Genes: WP_077719273.1 and WP_077719280.1 and WP_077719993.1 and WP_077720069.1 and WP_077720895.1

17. Methylisocitrate lyase (MCITL2), EC 4.1.3.30
   Methylisocitrate <-> Pyruvate + Succinate  (cytosol)
   Genes: WP_077719735.1

18. Propanoyl-CoA: succinate CoA-transferase (PPCSCT), EC 2.8.3.1
   Propanoyl-CoA + Succinate -> Propionate (n-C3:0) + Succinyl-CoA  (cytosol)
   Genes: WP_077719667.1

19. Acetate-CoA ligase (ADP-forming) (ACCOAL), EC 6.2.1.13
   ATP + CoA + Propionate (n-C3:0) -> ADP + Phosphate + Propanoyl-CoA  (cytosol)
   Genes: WP_077721276.1

20. 2-methylcitrate synthase (MCITS), EC 2.3.3.5
   H2O + Oxaloacetate + Propanoyl-CoA -> 2-Methylcitrate + CoA + H+  (cytosol)
   Genes: WP_077719733.1

21. 2-methylcitrate dehydratase (MCITD), EC 4.2.1.79
   2-Methylcitrate -> Cis-2-Methylaconitate + H2O  (cytosol)
   Genes: WP_077719734.1

22. 2-methylisocitrate dehydratase (MICITDr), EC 4.2.1.99
   Cis-2-Methylaconitate + H2O <-> Methylisocitrate  (cytosol)
   Genes: WP_077719408.1

23. Adenosine hydrolase (ADNUC), EC 3.2.2.8
   Adenosine + H2O -> Adenine + D-Ribose  (cytosol)
   Genes: WP_077719948.1

24. Ribokinase (RBK), EC 2.7.1.15
   ATP + D-Ribose -> ADP + H+ + Alpha-D-Ribose 5-phosphate  (cytosol)
   Genes: WP_077719947.1 or WP_077720332.1 or WP_077721482.1

25. Phosphopentomutase (PPM), EC 5.4.2, 5.4.2.2, 5.4.2.7
   Alpha-D-Ribose 1-phosphate <-> Alpha-D-Ribose 5-phosphate  (cytosol)
   Genes: WP_077720480.1

26. Alcohol dehydrogenase (methanol) (ALCD1), EC 1.1.1.244
   Methanol + NAD+ <-> Formaldehyde + H+ + NADH  (cytosol)
   Genes: WP_077719856.1

27. Alcohol dehydrogenase (glycerol) (ALCD19), EC 1.1.1.72
   D-Glyceraldehyde + H+ + NADH <-> Glycerol + NAD+  (cytosol)
   Genes: WP_077720543.1

28. Alcohol dehydrogenase (butanol) (ALCD4), EC 1.1.1, 1.1.1.-
   NAD+ + Butanol <-> Butanal + H+ + NADH  (cytosol)
   Genes: WP_077719856.1 or WP_077720543.1

29. Butyraldehyde:ferredoxin oxidoreductase (BUTAFDOR)
   Butanal + H2O + Ferredoxin (oxidized form 4:2) <-> Butyrate (n-C4:0) + 3 H+ + Ferredoxin (reduced form 4:2)  (cytosol)

30. Acetyl-CoA:butyrate-CoA transferase (BUTCT), EC 2.8.3.8
   Acetyl-CoA + Butyrate (n-C4:0) -> Acetate + Butanoyl-CoA  (cytosol)
   Genes: WP_077720185.1 and WP_077721002.1

31. Fatty acid oxidation (Butanoyl-CoA ) (FAO4)
   Butanoyl-CoA + FAD + H2O + NAD+ -> Acetoacetyl-CoA + FADH2 + H+ + NADH  (cytosol)

32. 4-methyl-2-oxopentaoate dehydrogenase (ferredoxin) (VOR1b)
   4-Methyl-2-oxopentanoate + CoA + Ferredoxin (oxidized form 4:2) <-> CO2 + H+ + Isovaleryl-CoA + Ferredoxin (reduced form 4:2)  (cytosol)

33. Allantoate amidohydrolase (ALLTAMH), EC 3.5.3.9
   Allantoate + 2 H+ + 2 H2O -> CO2 + 2 Ammonium + (-)-Ureidoglycolate  (cytosol)
   Genes: WP_077721357.1

34. Altronate hydrolase (ALTRH), EC 4.2.1.7
   D-Altronate -> 2-Dehydro-3-deoxy-D-gluconate + H2O  (cytosol)
   Genes: WP_077718637.1

35. 2-dehydro-3-deoxygluconokinase (DDGLK), EC 2.7.1.45
   2-Dehydro-3-deoxy-D-gluconate + ATP -> 2-Dehydro-3-deoxy-D-gluconate 6-phosphate + ADP + H+  (cytosol)
   Genes: WP_077718840.1

36. L-fucose isomerase (ARABDI), EC 5.3.1.3
   D Arabinose <-> D-Ribulose  (cytosol)
   Genes: WP_077720675.1

37. L-arabinose isomerase (ARAI), EC 5.3.1.4
   L-Arabinose <-> L-Ribulose  (cytosol)
   Genes: WP_077718551.1

38. L-ribulokinase (L-ribulose) (RBK_L1), EC 2.7.1.16
   ATP + L-Ribulose -> ADP + H+ + L-Ribulose 5-phosphate  (cytosol)
   Genes: WP_077718549.1 or WP_077721018.1

39. L-ribulose-phosphate 4-epimerase (RBP4E), EC 5.1.3.4
   L-Ribulose 5-phosphate <-> D-Xylulose 5-phosphate  (cytosol)
   Genes: WP_077718550.1

40. Arginine deiminase (ARGDr), EC 3.5.3.6
   L-Arginine + H2O -> L-Citrulline + Ammonium  (cytosol)
   Genes: WP_077720161.1 or WP_077721391.1

41. 6-phospho-beta-glucosidase (BGLA1)
   H2O + 6pgg c -> D-Glucose 6-phosphate + D-Glucose  (cytosol)
   Genes: WP_077718782.1

42. Xylose isomerase (XYLI2), EC 5.3.1.5
   D-Glucose <-> D-Fructose  (cytosol)
   Genes: WP_077719895.1

43. 3,5-cyclic-nucleotide phosphodiesterase (CDGUNPD)
   H2O + Cyclic diguanosine monophosphate -> H+ + 5-Phosphoguanylyl(3->5)guanosine  (cytosol)
   Genes: WP_077718448.1 or WP_077719618.1 or WP_077720183.1

44. Cytidine hydrolase (CYTDH), EC 3.2.2.8
   Cytidine + H2O -> Cytosine + D-Ribose  (cytosol)
   Genes: WP_077719948.1 or WP_077719949.1 or WP_077721099.1

45. 2,4-dihydroxyhept-2-ene-1,7-dioic acid aldolase (DHEDAA), EC 4.1.2.52
   2,4-Dihydroxyhept-2-enedioate -> Pyruvate + Succinic semialdehyde  (cytosol)

46. Deoxyribokinase (DRBK), EC 2.7.1.15
   ATP + Deoxyribose -> 2-Deoxy-D-ribose 5-phosphate + ADP + H+  (cytosol)
   Genes: WP_077720332.1 or WP_077721482.1

47. Deoxyribose-phosphate aldolase (DRPA), EC 4.1.2.4
   2-Deoxy-D-ribose 5-phosphate -> Acetaldehyde + Glyceraldehyde 3-phosphate  (cytosol)
   Genes: WP_077719168.1 or WP_077719945.1

48. Aldehyde dehydrogenase (acetaldehyde, NAD) (ALDD2x), EC 1.2.1.5
   Acetaldehyde + H2O + NAD+ -> Acetate + 2 H+ + NADH  (cytosol)
   Genes: WP_077720180.1

49. Phosphopentomutase 2 (deoxyribose) (PPM2), EC 5.4.2.7
   2-Deoxy-D-ribose 1-phosphate <-> 2-Deoxy-D-ribose 5-phosphate  (cytosol)
   Genes: WP_077720480.1

50. Fructose-1-phosphate kinase (FRUK), EC 2.7.1.56
   ATP + D-Fructose 1-phosphate -> ADP + D-Fructose 1,6-bisphosphate + H+  (cytosol)
   Genes: WP_077721016.1

51. Glucosamine-6-phosphate deaminase (G6PDA), EC 3.5.99.6
   D-Glucosamine 6-phosphate + H2O -> D-Fructose 6-phosphate + Ammonium  (cytosol)
   Genes: WP_077720133.1

52. Mannitol-1-phosphate 5-dehydrogenase (M1PD), EC 1.1.1.17
   D-Mannitol 1-phosphate + NAD+ <-> D-Fructose 6-phosphate + H+ + NADH  (cytosol)
   Genes: WP_077720299.1

53. Mannose-6-phosphate isomerase (MAN6PI), EC 5.3.1.8
   D-Mannose 6-phosphate <-> D-Fructose 6-phosphate  (cytosol)
   Genes: WP_077718684.1

54. L-galactonate oxidoreductase (GALCTLO), EC 1.1.1.
   L-Galactonate + NAD+ -> H+ + NADH + D-Tagaturonate  (cytosol)
   Genes: WP_077721466.1

55. Tagaturonate reductase (TAGURr), EC 1.1.1.58
   D-Altronate + NAD+ <-> H+ + NADH + D-Tagaturonate  (cytosol)
   Genes: WP_077721222.1

56. Galactonate dehydratase (GALCTND), EC 4.2.1.6
   D-Galactonate -> 2-Dehydro-3-deoxy-D-galactonate + H2O  (cytosol)
   Genes: WP_077718645.1

57. 2-dehydro-3-deoxygalactonokinase (DDGALK), EC 2.7.1.58
   2-Dehydro-3-deoxy-D-galactonate + ATP -> 2-Dehydro-3-deoxy-D-galactonate 6-phosphate + ADP + H+  (cytosol)

58. A-galactosidase (melibiose) (GALS3), EC 3.2.1.22
   H2O + Melibiose -> D-Galactose + D-Glucose  (cytosol)
   Genes: WP_077719230.1

59. Galactokinase (GALKr), EC 2.7.1.6
   ATP + D-Galactose <-> ADP + Alpha-D-Galactose 1-phosphate + H+  (cytosol)
   Genes: WP_077721226.1

60. Galactitol-1-phosphate dehydrogenase (GLTPD), EC 1.1.1.251, 1.1.1.
   Galactitol 1-phosphate + NAD+ <-> H+ + NADH + D-Tagatose 6-phosphate  (cytosol)
   Genes: WP_077721017.1 or WP_077721466.1

61. Phosphofructokinase (PFK_2), EC 2.7.1.56
   ATP + D-Tagatose 6-phosphate -> ADP + H+ + D-Tagatose 1,6-biphosphate  (cytosol)
   Genes: WP_077718845.1 or WP_077721016.1

62. Glucuronate isomerase (D-glucuronate) (GUI1), EC 5.3.1.12
   D-Glucuronate <-> D-Fructuronate  (cytosol)

63. Mannonate oxidoreductase (MANAO), EC 1.1.1.57
   D-Mannonate + NAD+ <-> D-Fructuronate + H+ + NADH  (cytosol)

64. Hydroxypyruvate isomerase (HPYRI), EC 5.3.1.22
   Hydroxypyruvate <-> 2-Hydroxy-3-oxopropanoate  (cytosol)

65. Tartronate semialdehyde reductase (TRSARr), EC 1.1.1.60
   2-Hydroxy-3-oxopropanoate + H+ + NADH <-> (R)-Glycerate + NAD+  (cytosol)
   Genes: WP_077719348.1

66. Hydroxypyruvate reductase (NADH) (HPYRRx), EC 1.1.1.81
   H+ + Hydroxypyruvate + NADH -> (R)-Glycerate + NAD+  (cytosol)
   Genes: WP_077719145.1 or WP_077719264.1 or WP_077719912.1 or WP_077720500.1

67. Hydroxypyruvate reductase (NADPH) (HPYRRy), EC 1.1.1.81
   H+ + Hydroxypyruvate + NADPH -> (R)-Glycerate + NADP+  (cytosol)
   Genes: WP_077719145.1

68. Acetyl-CoA:hexanoate-CoA transferase (HXCT), EC 2.8.3.8
   Acetyl-CoA + Hexanoate (n-C6:0) -> Acetate + Hexanoyl-CoA (n-C6:0CoA)  (cytosol)
   Genes: WP_077720185.1 and WP_077721002.1

69. Ketoinositol reductase (INOSR)
   Myo-Inositol + NADP+ <-> H+ + NADPH + 2-Inosose  (cytosol)
   Genes: WP_077720056.1 or WP_077720256.1

70. B-galactosidase (LACZ), EC 3.2.1.23
   H2O + Lactose -> D-Galactose + D-Glucose  (cytosol)
   Genes: WP_077718623.1 or WP_077718771.1 or WP_077719888.1

71. B-galactosidase (LACZpp), EC 3.2.1.23
   H2O + Lactose -> D-Galactose + D-Glucose  (periplasm)
   Genes: WP_077720210.1

72. Lactaldehyde dehydrogenase (LCADi), EC 1.2.1.22
   H2O + L-Lactaldehyde + NAD+ -> 2 H+ + L-Lactate + NADH  (cytosol)

73. Malate decarboxylating oxidoreductase (decarboxylating) (MALDDH), EC 1.1.1.83
   D-Malate + NAD+ -> CO2 + NADH + Pyruvate  (cytosol)
   Genes: WP_077718898.1

74. Maltodextrin phosphorylase (maltoheptaose) (MLTP3), EC 2.4.1.1
   Maltoheptaose + Phosphate <-> D-Glucose 1-phosphate + Maltohexaose  (cytosol)

75. Maltodextrin phosphorylase (maltopentaose) (MLTP1), EC 2.4.1.1
   Maltopentaose + Phosphate <-> D-Glucose 1-phosphate + Maltotetraose  (cytosol)

76. Maltodextrin phosphorylase (maltohexaose) (MLTP2), EC 2.4.1.1
   Maltohexaose + Phosphate <-> D-Glucose 1-phosphate + Maltopentaose  (cytosol)

77. Maltodextrin glucosidase (maltotetraose) (MLTG2)
   H2O + Maltotetraose -> D-Glucose + Maltotriose  (cytosol)

78. Maltodextrin glucosidase (maltotriose) (MLTG1), EC 3.2.1.20
   H2O + Maltotriose -> D-Glucose + Maltose  (cytosol)

79. D-mannonate hydrolyase (MNNH), EC 4.2.1.8
   D-Mannonate -> 2-Dehydro-3-deoxy-D-gluconate + H2O  (cytosol)
   Genes: WP_077719885.1

80. Phosphoglycolate phosphatase (PGLYCP), EC 3.1.3.18
   2-Phosphoglycolate + H2O -> Glycolate + Phosphate  (cytosol)
   Genes: WP_077718938.1 or WP_077719132.1

81. Phosphomannomutase (PMANM), EC 5.4.2.8
   D-Mannose 1-phosphate <-> D-Mannose 6-phosphate  (cytosol)
   Genes: WP_077720995.1

82. Propanal:ferredoxin oxidoreductase (PPAAFDOR)
   H2O + Propanal + Ferredoxin (oxidized form 4:2) -> 3 H+ + Propionate (n-C3:0) + Ferredoxin (reduced form 4:2)  (cytosol)

83. Trehalose-6-phosphate hydrolase (TRE6PH), EC 3.2.1.93
   H2O + Alpha,alpha'-Trehalose 6-phosphate -> D-Glucose 6-phosphate + D-Glucose  (cytosol)
   Genes: WP_077720374.1

84. Alpha,alpha-trehalase (TREH), EC 3.2.1.28
   H2O + Trehalose -> 2 D-Glucose  (cytosol)

85. UDPglucose 4-epimerase (UDPG4E), EC 5.1.3.2
   UDPglucose <-> UDPgalactose  (cytosol)
   Genes: WP_077718495.1 or WP_077718681.1 or WP_077719286.1

86. Uridine hydrolase (URIH), EC 3.2.2.3
   H2O + Uridine -> D-Ribose + Uracil  (cytosol)
   Genes: WP_077719948.1 or WP_077719949.1 or WP_077721099.1

87. Xylose isomerase (XYLI1), EC 5.3.1.5
   D-Xylose <-> D-Xylulose  (cytosol)
   Genes: WP_077719895.1

88. Xylulokinase (XYLK), EC 2.7.1.17
   ATP + D-Xylulose -> ADP + H+ + D-Xylulose 5-phosphate  (cytosol)
   Genes: WP_077719897.1 or WP_077721020.1

89. L-xylulokinase (XYLK2), EC 2.7.1.53
   ATP + L-Xylulose -> ADP + H+ + L-Xylulose 5-phosphate  (cytosol)

90. L-xylulose 5-phosphate 3-epimerase (X5PL3E), EC 5.1.3.22
   L-Xylulose 5-phosphate -> L-Ribulose 5-phosphate  (cytosol)
   Genes: WP_077718550.1 or WP_077718976.1

91. Formyl-CoA Transferase (FORCT), EC 2.8.3.16
   Formyl-CoA + Oxalate <-> Formate + Oxalyl-CoA  (cytosol)
   Genes: WP_077718751.1

92. Oxalyl-CoA decarboxylase (OXCDC), EC 4.1.1.8
   H+ + Oxalyl-CoA -> CO2 + Formyl-CoA  (cytosol)